# Methane metabolism - Paenibacillus lautus
KEGG pathway plw00680
Organism: Paenibacillus lautus (Prokaryotes > Bacteria > Bacilli > Paenibacillus)
Projected from a reference pathway through KEGG orthologs, so not all of it need apply to this organism.
Class: Metabolism > Energy metabolism

Methane is metabolized principally by methanotrophs and methanogens in the global carbon cycle. Methanotrophs consume methane as the only source of carbon, while methanogens produce methane as a metabolic byproduct. Methylotrophs, which are microorganisms that can obtain energy for growth by oxidizing one-carbon compounds, such as methanol and methane, are situated between methanotrophs and methanogens. Methanogens can obtain energy for growth by converting a limited number of substrates to methane under anaerobic conditions. Three types of methanogenic pathways are known: CO2 to methane, methanol to methane, and acetate to methane. Methanogens use 2-mercaptoethanesulfonate (CoM; coenzyme M) as the terminal methyl carrier in methanogenesis and have four enzymes for CoM biosynthesis. Coenzyme B-Coenzyme M heterodisulfide reductase (Hdr), requiring for the final reaction steps of methanogenic pathway, is divided into two types: cytoplasmic HdrABC in most methanogens and membrane-bound HdrED in Methanosarcina species. In methanotrophs and methyltrophs methane is oxidized to form formaldehyde, which is at the diverging point for further oxidation to CO2 for energy source and assimilation for biosynthesis. There are three pathways that convert formaldehyde to C2 or C3 compounds: serine pathway, ribulose monophosphate pathway, and xylulose monophosphate pathway. The first two pathways are found in prokaryotes and the third is found in yeast. As a special case of methylotrophs, various amines can be used as carbon sources in trimethylamine metabolism.

Formaldehyde assimilation, ribulose monophosphate pathway (module M00345, complete in this genome)
Step 1: D-Ribulose 5-phosphate + Formaldehyde <=> D-arabino-Hex-3-ulose 6-phosphate (R05338, EC 4.1.2.43). Catalysed by 3-hexulose-6-phosphate synthase: hxlA (D5F53_10835).
Step 2: D-arabino-Hex-3-ulose 6-phosphate <=> D-Fructose 6-phosphate (R05339, EC 5.3.1.27). Catalysed by 6-phospho-3-hexuloisomerase: hxlB (D5F53_10840).
Step 3: D-Fructose 6-phosphate => D-Fructose 1,6-bisphosphate. ATP + D-Fructose 6-phosphate <=> ADP + D-Fructose 1,6-bisphosphate (R00756, EC 2.7.1.11). Catalysed by 6-phosphofructokinase 1: pfkA (D5F53_07140).
Step 4: D-Fructose 1,6-bisphosphate <=> D-Glyceraldehyde 3-phosphate. D-Fructose 1,6-bisphosphate <=> Glycerone phosphate + D-Glyceraldehyde 3-phosphate (R01068, EC 4.1.2.13). Catalysed by fructose-bisphosphate aldolase, class II: D5F53_09820, fba (D5F53_28990).

Serine biosynthesis, glycerate-3P => serine (module M00020, complete in this genome)
Step 1: 3-Phospho-D-glycerate => 3-Phosphonooxypyruvate. 3-Phospho-D-glycerate + NAD+ <=> 3-Phosphonooxypyruvate + NADH + H+ (R01513, EC 1.1.1.95). Catalysed by D-3-phosphoglycerate dehydrogenase / 2-oxoglutarate reductase: D5F53_12330, D5F53_18805.
Step 2: 3-Phosphonooxypyruvate => O-Phospho-L-serine. O-Phospho-L-serine + 2-Oxoglutarate <=> 3-Phosphonooxypyruvate + L-Glutamate (R04173, EC 2.6.1.52). Catalysed by phosphoserine aminotransferase: serC (D5F53_04605).
Step 3: O-Phospho-L-serine => L-Serine. O-Phospho-L-serine + H2O <=> L-Serine + Orthophosphate (R00582, EC 3.1.3.3). Catalysed by phosphoserine phosphatase: D5F53_17795.

Further reactions
* Glycine => L-Serine. 5,10-Methylenetetrahydrofolate + Glycine + H2O <=> Tetrahydrofolate + L-Serine (R00945, EC 2.1.2.1). Catalysed by glycine hydroxymethyltransferase: D5F53_00265.
* 2-Phospho-D-glycerate <=> Phosphoenolpyruvate. 2-Phospho-D-glycerate <=> Phosphoenolpyruvate + H2O (R00658, EC 4.2.1.11). Catalysed by enolase 1/2/3: D5F53_28560.
* Phosphoenolpyruvate => Oxaloacetate. Orthophosphate + Oxaloacetate <=> H2O + Phosphoenolpyruvate + CO2 (R00345, EC 4.1.1.31). Catalysed by phosphoenolpyruvate carboxylase: D5F53_01450.
* Oxaloacetate => (S)-Malate. (S)-Malate + NAD+ <=> Oxaloacetate + NADH + H+ (R00342, EC 1.1.1.37). Catalysed by malate dehydrogenase: mdh (D5F53_05280).
* Acetate <=> Acetyl phosphate. ATP + Acetate <=> ADP + Acetyl phosphate (R00315, EC 2.7.2.1). Catalysed by acetate kinase: D5F53_18415.
* Acetate <=> Acetyl-CoA. ATP + Acetate + CoA <=> AMP + Diphosphate + Acetyl-CoA (R00235, EC 6.2.1.1). Catalysed by acetyl-CoA synthetase: acsA (D5F53_20075).
* (2R)-3-Sulfolactate => 3-Sulfopyruvate. (2R)-3-Sulfolactate + NAD+ <=> 3-Sulfopyruvate + NADH + H+ (R07136, EC 1.1.1.37). Catalysed by malate dehydrogenase: mdh.
* D-Fructose 1,6-bisphosphate => D-Fructose 6-phosphate. D-Fructose 1,6-bisphosphate + H2O <=> D-Fructose 6-phosphate + Orthophosphate (R00762, EC 3.1.3.11). Catalysed by fructose-1,6-bisphosphatase II: glpX (D5F53_04685).
* L-Serine => 5,10-Methylenetetrahydromethanopterin. L-Serine + 5,6,7,8-Tetrahydromethanopterin <=> 5,10-Methylenetetrahydromethanopterin + Glycine + H2O (R09099, EC 2.1.2.1). Catalysed by glycine hydroxymethyltransferase: D5F53_00265.
* 2-Phospho-D-glycerate <=> 3-Phospho-D-glycerate (R01518, EC 5.4.2.11, 5.4.2.12). Catalysed by 2,3-bisphosphoglycerate-dependent phosphoglycerate mutase: D5F53_08715, D5F53_12110, D5F53_24130; 2,3-bisphosphoglycerate-independent phosphoglycerate mutase: D5F53_28565.
* Acetyl-CoA => Pyruvate. 2 Reduced ferredoxin + Acetyl-CoA + CO2 + 2 H+ <=> 2 Oxidized ferredoxin + Pyruvate + CoA (R01196, EC 1.2.7.1). Catalysed by pyruvate ferredoxin oxidoreductase alpha subunit: D5F53_24495; pyruvate ferredoxin oxidoreductase gamma subunit: D5F53_24500.
* S-(Hydroxymethyl)glutathione => S-Formylglutathione. S-(Hydroxymethyl)glutathione + NAD+ <=> S-Formylglutathione + NADH + H+ (R06983, EC 1.1.1.284). Catalysed by S-(hydroxymethyl)glutathione dehydrogenase / alcohol dehydrogenase: D5F53_06555, D5F53_14590, D5F53_17260.

Compounds on the reference map, across all species
CO2; Pyruvate; Acetyl-CoA; Acetate; Oxaloacetate; Glycine; Glyoxylate; Formate; L-Serine; Formaldehyde; Phosphoenolpyruvate; L-Tyrosine; D-Fructose 6-phosphate; Tetrahydrofolate; Glycerone phosphate; D-Glyceraldehyde 3-phosphate; Methanol; 5,10-Methylenetetrahydrofolate; (S)-Malate; Hydroxypyruvate; Glycerone; 3-Phospho-D-glycerate; D-Ribulose 5-phosphate; Methylamine; Acetyl phosphate; D-Xylulose 5-phosphate; CO; D-Glycerate; 2-Oxoadipate; D-Fructose 1,6-bisphosphate; Tyramine; Dimethylamine; Trimethylamine; Sulfoacetaldehyde; 2-Phospho-D-glycerate; Methanofuran; Coenzyme F420; Formylmethanofuran; O-Phospho-L-serine; S-Formylglutathione; N-Methyl-L-glutamate; Reduced coenzyme F420; Trimethylamine N-oxide; 5,6,7,8-Tetrahydromethanopterin; 5-Formyl-5,6,7,8-tetrahydromethanopterin; Methane; 3-Phosphonooxypyruvate; Coenzyme M; 2-(Methylthio)ethanesulfonate; 5,10-Methenyltetrahydromethanopterin; L-Malyl-CoA; 5,10-Methylenetetrahydromethanopterin; 5-Methyl-5,6,7,8-tetrahydromethanopterin; Coenzyme B; 5-Amino-6-(1-D-ribitylamino)uracil; Coenzyme M 7-mercaptoheptanoylthreonine-phosphate heterodisulfide; 3-Sulfopyruvate; D-arabino-Hex-3-ulose 6-phosphate; (2R)-O-Phospho-3-sulfolactate; (2R)-3-Sulfolactate; S-(Hydroxymethyl)glutathione; (R)-(Homo)2-citrate; 2-Oxopimelate; 2-Oxosuberate; 7-Oxoheptanoic acid; 7-Mercaptoheptanoic acid; 7-Mercaptoheptanoylthreonine; (-)-threo-Iso(homo)2-citrate; (R)-(Homo)3-citrate; (-)-threo-Iso(homo)3-citrate; 5-Methyl-H4SPT; Tetrahydrosarcinapterin; Coenzyme F420-3; Coenzyme F420-1; Coenzyme F420-0; 7,8-Didemethyl-8-hydroxy-5-deazariboflavin; (2S)-Lactyl-2-diphospho-5'-guanosine; (2S)-2-Phospholactate; cis-(Homo)2-aconitate; cis-(Homo)3-aconitate; gamma-Glutamyltyramine; (5-Formylfuran-3-yl)methyl phosphate; [5-(Aminomethyl)furan-3-yl]methyl phosphate; [5-(Aminomethyl)furan-3-yl]methyl diphosphate; (4-{4-[2-(gamma-L-Glutamylamino)ethyl]phenoxymethyl}furan-2-yl)methanamine; 5-Amino-5-(4-hydroxybenzyl)-6-(D-ribitylimino)-5,6-dihydrouracil; Dehydro coenzyme F420-0; Enolpyruvoyl-2-diphospho-5'-guanosine

Modules complete in this genome
* Serine biosynthesis, glycerate-3P => serine (M00020)
* Formaldehyde assimilation, ribulose monophosphate pathway (M00345)

Related pathways
* Glycolysis / Gluconeogenesis; Pentose phosphate pathway; Glycine, serine and threonine metabolism; Lysine biosynthesis; Glyoxylate and dicarboxylate metabolism; Other carbon fixation pathways; Riboflavin metabolism; Folate biosynthesis; Nitrogen metabolism; Sulfur metabolism
